RNA processing > organelle machinery > pre-mRNA splicing > plastidial RNA splicing > group-II intron splicing > CRS2-CAF splicing factor complexes > component CAF
Aquilegia oxysepala, MapMan bin assignment (PLAZA 5.0)

Identifier: 16.11.4.1.1.9.2
Parent bin: RNA processing > organelle machinery > pre-mRNA splicing > plastidial RNA splicing > group-II intron splicing > CRS2-CAF splicing factor complexes

Genes assigned to this bin (2):
- Aqoxy7G03909
- Aqoxy5G02781
